Organism: Pseudomonas putida. Proteins placed by automatic annotation (unreviewed entries).

Member: anhydro-N-acetylmuramic acid kinase (EC 2.7.1.170). Genes: anmK (KF715C_ch4580, A0A1L7N6F4)
  1,6-anhydro-N-acetyl-beta-muramate + ATP + H2O = N-acetyl-D-muramate 6-phosphate + ADP + H(+) [RHEA:24952]

Pathway: 1,6-anhydro-N-acetylmuramate degradation (amino-sugar metabolism) in Pseudomonas putida.
